Organism: Roseovarius albus. Proteins placed by automatic annotation (unreviewed entries).

Sub-pathway: isocitrate from oxaloacetate
Step 1 of 2: citrate synthase (unknown stereospecificity) (EC 2.3.3.16); citrate (Si)-synthase (EC 2.3.3.1). Genes: gltA_1 (ROA7450_01821, A0A1X6Z1Y7)
  oxaloacetate + acetyl-CoA + H2O = citrate + CoA + H(+) [RHEA:16845]
Step 2 of 2: aconitate hydratase (EC 4.2.1.3); 2-methylisocitrate dehydratase (EC 4.2.1.99). Genes: acnA (ROA7450_00123, A0A1X6Y6Q0)
  citrate = D-threo-isocitrate [RHEA:10336]
  (2S,3R)-3-hydroxybutane-1,2,3-tricarboxylate = 2-methyl-cis-aconitate + H2O [RHEA:17941]

Sub-pathway: succinate from succinyl-CoA (ligase route)
Step 1 of 1: succinate--CoA ligase (ADP-forming) (EC 6.2.1.5); succinate--CoA ligase (GDP-forming) (EC 6.2.1.4). Genes: sucD_1 (ROA7450_01238, A0A1X6YTV8), sucD_2 (ROA7450_02968, A0A1X6ZNU9)
  succinate + ATP + CoA = succinyl-CoA + ADP + phosphate [RHEA:17661]
  GTP + succinate + CoA = succinyl-CoA + GDP + phosphate [RHEA:22120]
Step 1 of 1: succinate--CoA ligase (ADP-forming) (EC 6.2.1.5); succinate--CoA ligase (GDP-forming) (EC 6.2.1.4); malate--CoA ligase (EC 6.2.1.9). Genes: sucC_1 (ROA7450_01236, A0A1X6YS49), sucC_2 (ROA7450_02969, A0A1X6ZNZ0)
  succinate + ATP + CoA = succinyl-CoA + ADP + phosphate [RHEA:17661]
  GTP + succinate + CoA = succinyl-CoA + GDP + phosphate [RHEA:22120]
  (S)-malate + ATP + CoA = (S)-malyl-CoA + ADP + phosphate [RHEA:26193]

Sub-pathway: fumarate from succinate (eukaryal route)
Step 1 of 1: succinate dehydrogenase (EC 1.3.5.1). Genes: sdhA (ROA7450_01226, A0A1X6YS02), sdhB (ROA7450_01222, A0A1X6YS36)
  a quinone + succinate = fumarate + a quinol [RHEA:40523]

Sub-pathway: (S)-malate from fumarate
Step 1 of 1: fumarate hydratase (EC 4.2.1.2). Genes: fumC (ROA7450_00526, A0A1X6YCC4)
  (S)-malate = fumarate + H2O [RHEA:12460]

Pathway: tricarboxylic acid cycle (carbohydrate metabolism) in Roseovarius albus.
